Carbohydrate-active enzymes of one genome, by CAZy family (locus or protein name [GenBank protein]).
Glycoside Hydrolases (GH) in 6 proteins; GlycosylTransferases (GT) in 16 proteins; Carbohydrate Esterases (CE) in 2 proteins; Carbohydrate-Binding Modules (CBM) in 2 proteins

GH23
  AB8879_05950 [XDZ71901.1]
GH24
  AB8879_02830 [XDZ71320.1]
GH73
  AB8879_06250 [XDZ71960.1]
GH84
  AB8879_03250 [XDZ71397.1]
GH103
  AB8879_00250 [XDZ70840.1]
GH108
  AB8879_10000 (fragment) [XDZ70297.1]
GT2
  AB8879_09670 [XDZ70236.1]
  AB8879_06760 [XDZ69681.1]
  AB8879_10620 [XDZ70416.1]
  AB8879_10655 [XDZ70423.1]
GT4
  AB8879_07520 [XDZ69824.1]
  AB8879_09625 [XDZ70227.1]
  AB8879_10635 (fragment) [XDZ70419.1]
  AB8879_11210 [XDZ70531.1]
  AB8879_03455 (fragment) [XDZ71433.1]
GT9
  AB8879_11215 [XDZ70532.1]
GT19
  AB8879_12350 (LpxB) [XDZ70747.1]
GT28
  AB8879_02525 [XDZ71264.1]
GT30
  AB8879_08875 [XDZ70083.1]
GT51
  AB8879_09370 [XDZ70177.1]
GT119
  AB8879_11150 (RodA) [XDZ70520.1]
  AB8879_02520 [XDZ71263.1]
CE4
  AB8879_07605 (PuuE) [XDZ69841.1]
CE11
  AB8879_02560 (LpxC) [XDZ71271.1]
CBM50
  AB8879_01175 [XDZ71005.1]
CBM50+CBM50
  AB8879_00130 [XDZ70818.1]

Together, these records describe Alphaproteobacteria bacterium LSUCC0744.